D-tagatose 6-phosphate degradation in Paenibacillus glucanolyticus

Class: Carbohydrate metabolism. Proteins placed by automatic annotation (unreviewed entries).

Sub-pathway: D-glyceraldehyde 3-phosphate and glycerone phosphate from D-tagatose 6-phosphate
Step 1 of 2: tagatose-6-phosphate kinase (EC 2.7.1.144). Genes: AWU65_30640 (A0A163FIT2)
  D-tagatofuranose 6-phosphate + ATP = D-tagatofuranose 1,6-bisphosphate + ADP + H(+) [RHEA:12420]
